Pyrimidine biosynthesis in Beutenbergia cavernae DSM 12333

Genome GCF_000023105.1 (Actinomycetota); 9 of 10 orthologous groups present.

- PyrB, Asparta (COG0540; Hte carbamoyltransferase, catalytic subunit): BCAV_RS10270 (WP_015882529.1, 332 aa)
- AllB, Dihydroorotase (COG0044; EC 3.5.2.3): BCAV_RS10275 (WP_015882530.1, 432 aa), BCAV_RS12975 (WP_015883063.1, 478 aa)
  (S)-dihydroorotate + H2O = N-carbamoyl-L-aspartate + H(+)
- PyrD, Dihydroorotate dehydrogenase (COG0167; EC 1.3.5.2): BCAV_RS09460 (WP_245528994.1, 350 aa)
  (S)-dihydroorotate + a quinone = orotate + a quinol
- PyrE, Orotate phosphoribosyltransferase (COG0461; EC 2.4.2.10): BCAV_RS09230 (WP_015882326.1, 185 aa), BCAV_RS18380 (WP_015884125.1, 188 aa)
  orotidine 5'-phosphate + diphosphate = orotate + 5-phospho-alpha-D-ribose 1-diphosphate
- PyrF, Orotidine-5'-phosphate decarboxylase (COG0284; EC 4.1.1.23): BCAV_RS10295 (WP_015882534.1, 282 aa)
  orotidine 5'-phosphate + H(+) = UMP + CO2
- Adk, Adenylate kinase (COG0563; EC 2.7.4.3): BCAV_RS15720 (WP_015883606.1, 192 aa)
  AMP + ATP = 2 ADP
- PyrH, Uridylate kinase (COG0528; EC 2.7.4.22): BCAV_RS12610 (WP_015882995.1, 265 aa)
  UMP + ATP = UDP + ADP
- Ndk, Nucleoside diphosphate kinase (COG0105; EC 2.7.4.6): BCAV_RS12875 (WP_015883044.1, 140 aa)
  (1) a ribonucleoside 5'-diphosphate + ATP = a ribonucleoside 5'-triphosphate + ADP. (2) a 2'-deoxyribonucleoside 5'-diphosphate + ATP = a 2'-deoxyribonucleoside 5'-triphosphate + ADP
- PyrG, CTP synthase (UTP-ammonia lyase) (COG0504; EC 6.3.4.2): BCAV_RS11820 (WP_043349634.1, 563 aa)
  UTP + L-glutamine + ATP + H2O = CTP + L-glutamate + ADP + phosphate + 2 H(+)
Not found in this genome: PyrC (COG0418)
